A KEGG organism pathway
Organism: Oleiphilus messinensis (Prokaryotes > Bacteria > other Gammaproteobacteria > Oleiphilus)
Projected from a reference pathway through KEGG orthologs, so not all of it need apply to this organism.

Genes
- OLMES_3662: alpha-methylacyl-CoA racemase [K01796; EC 5.1.99.4]
- OLMES_2181: long-chain acyl-CoA synthetase [K01897; EC 6.2.1.3]
- OLMES_3076: long-chain acyl-CoA synthetases (AMP-forming) [K01897; EC 6.2.1.3]
- OLMES_3330: long-chain-fatty-acid--CoA ligase [K01897; EC 6.2.1.3]
- OLMES_4411: NAD(+) diphosphatase [K03426; EC 3.6.1.22]
- OLMES_3736: FAD/FMN-containing dehydrogenase [K00803; EC 2.5.1.26]
- OLMES_4402: peptide synthetase [K13356; EC 1.2.1.84]
- OLMES_4753: class V aminotransferase [K00830; EC 2.6.1.44, 2.6.1.45, 2.6.1.51]
- OLMES_2059: NADP-dependent isocitrate dehydrogenase [K00031; EC 1.1.1.42]
- OLMES_5514: isocitrate dehydrogenase, NADP-dependent [K00031; EC 1.1.1.42]
- OLMES_2845: hydroxymethylglutaryl-CoA lyase [K01640; EC 4.1.3.4]
- OLMES_4289: superoxide dismutase, Fe [K04564; EC 1.15.1.1]

Name of this pathway: Peroxisome - Oleiphilus messinensis
KEGG pathway ome04146
Class: Cellular Processes > Transport and catabolism
